AMP biosynthesis via salvage pathway in Paracidovorax konjaci

Class: Purine metabolism. Proteins placed by automatic annotation (unreviewed entries).

Sub-pathway: AMP from ADP
Step 1 of 1: adenylate kinase (EC 2.7.4.3). Genes: adk (SAMN04489710_10318, A0A1I1T8M6)
  AMP + ATP = 2 ADP [RHEA:12973]

Sub-pathway: AMP from adenine
Step 1 of 1: adenine phosphoribosyltransferase (EC 2.4.2.7). Genes: apt (SAMN04489710_11315, A0A1I1XL32)
  AMP + diphosphate = 5-phospho-alpha-D-ribose 1-diphosphate + adenine [RHEA:16609]
